L-proline biosynthesis in Novosphingobium hassiacum

Class: Amino-acid biosynthesis. Proteins placed by automatic annotation (unreviewed entries).

Sub-pathway: L-glutamate 5-semialdehyde from L-glutamate
Step 1 of 2: glutamate 5-kinase (EC 2.7.2.11). Genes: proB (GGQ88_002623, A0A7W5ZY45)
  L-glutamate + ATP = L-glutamyl 5-phosphate + ADP [RHEA:14877]
Step 2 of 2: glutamate-5-semialdehyde dehydrogenase (EC 1.2.1.41). Genes: proA (GGQ88_001062, A0A7W6EV47)
  L-glutamate 5-semialdehyde + phosphate + NADP(+) = L-glutamyl 5-phosphate + NADPH + H(+) [RHEA:19541]

Sub-pathway: L-proline from L-glutamate 5-semialdehyde
Step 1 of 1: pyrroline-5-carboxylate reductase (EC 1.5.1.2). Genes: proC (GGQ88_002627, A0A7W5ZYC0)
  L-proline + NAD(+) = (S)-1-pyrroline-5-carboxylate + NADH + 2 H(+) [RHEA:14105]
  L-proline + NADP(+) = (S)-1-pyrroline-5-carboxylate + NADPH + 2 H(+) [RHEA:14109]
